Pathway: Arginine biosynthesis - Cryptotermes secundus (drywood termite)
KEGG pathway csec00220
Organism: Cryptotermes secundus (drywood termite) (Eukaryotes > Animals > Insects > other Insecta)
Derived from the reference map by orthology, which does not show that the pathway is active here.
Class: Metabolism > Amino acid metabolism

## Ornithine-ammonia cycle (module M00978, partly present)
1. Ammonia => L-Glutamine. ATP + L-Glutamate + Ammonia <=> ADP + Orthophosphate + L-Glutamine (R00253, EC 6.3.1.2). Catalysed by glutamine synthetase: 111875295.
2. L-Glutamine => Carbamoyl phosphate. 2 ATP + L-Glutamine + HCO3- + H2O <=> 2 ADP + Orthophosphate + L-Glutamate + Carbamoyl phosphate (R00575, EC 6.3.5.5). Catalysed by carbamoyl-phosphate synthase / aspartate carbamoyltransferase / dihydroorotase: rudimentary (111872620).
3. Carbamoyl phosphate => L-Citrulline. Reaction R01398. No gene is listed for this step.
4. L-Citrulline => N-(L-Arginino)succinate. ATP + L-Citrulline + L-Aspartate <=> AMP + Diphosphate + N-(L-Arginino)succinate (R01954, EC 6.3.4.5). Catalysed by argininosuccinate synthase: Ass (111865202).
5. N-(L-Arginino)succinate => L-Arginine. N-(L-Arginino)succinate <=> Fumarate + L-Arginine (R01086, EC 4.3.2.1). Catalysed by argininosuccinate lyase: Argl (111861675).
6. L-Arginine => CO2 + Ammonia. Reaction R13308. No gene is listed for this step.

## Further reactions
  N-Acetylornithine => L-Ornithine. N-Acetylornithine + H2O <=> Acetate + L-Ornithine (R00669, EC 3.5.1.14). Catalysed by aminoacylase: 111861965, 111875594.
  L-Arginine => L-Ornithine + Urea. L-Arginine + H2O <=> L-Ornithine + Urea (R00551, EC 3.5.3.1). Catalysed by arginase: arg (111867795).
  L-Glutamate <=> Ammonia. L-Glutamate + NAD+ + H2O <=> 2-Oxoglutarate + Ammonia + NADH + H+ (R00243, EC 1.4.1.3). Catalysed by glutamate dehydrogenase (NAD(P)+): Gdh (111871522).
  L-Glutamate <=> Ammonia. L-Glutamate + NADP+ + H2O <=> 2-Oxoglutarate + Ammonia + NADPH + H+ (R00248, EC 1.4.1.3). Catalysed by glutamate dehydrogenase (NAD(P)+): Gdh.
  L-Arginine <=> L-Citrulline. 2 L-Arginine + 4 Oxygen + 3 NADPH + 3 H+ <=> 2 Nitric oxide + 2 L-Citrulline + 3 NADP+ + 4 H2O (R00557, EC 1.14.13.39). Catalysed by nitric-oxide synthase, brain: Nos (111862897).
  L-Glutamine => Ammonia. L-Glutamine + H2O <=> L-Glutamate + Ammonia (R00256, EC 3.5.1.2, 6.3.5.5). Catalysed by glutaminase: GLS (111869206); carbamoyl-phosphate synthase / aspartate carbamoyltransferase / dihydroorotase: rudimentary.
  2-Oxoglutarate => L-Glutamate. L-Alanine + 2-Oxoglutarate <=> Pyruvate + L-Glutamate (R00258, EC 2.6.1.2). Catalysed by alanine transaminase: 111862482.
  2-Oxoglutarate => L-Glutamate. L-Aspartate + 2-Oxoglutarate <=> Oxaloacetate + L-Glutamate (R00355, EC 2.6.1.1). Catalysed by aspartate aminotransferase, cytoplasmic: Got1 (111869275), 111869278; aspartate aminotransferase, mitochondrial: Got2 (111868579).
